Halomonas meridiana S-lthf1

Carbohydrate-active enzymes of this genome, by CAZy family (locus or protein name [GenBank protein]).
Taxonomy ID: 29570
Lineage: cellular organisms; Bacteria; Pseudomonadati; Pseudomonadota; Gammaproteobacteria; Oceanospirillales; Halomonadaceae; Halomonas
Glycoside Hydrolases (GH) in 17 proteins; GlycosylTransferases (GT) in 30 proteins; Carbohydrate Esterases (CE) in 2 proteins; Carbohydrate-Binding Modules (CBM) in 4 proteins

GH3 (1): HMSLTHF_18360 (NagZ) [BCA92061.1]
GH13 (4): HMSLTHF_21920 [BCA92417.1]; HMSLTHF_13000 (AlgA) [BCA91525.1]; HMSLTHF_30680 [BCA93293.1]; HMSLTHF_12930 [BCA91518.1]
GH23 (3): HMSLTHF_27370 (MltF) [BCA92962.1]; HMSLTHF_20600 [BCA92285.1]; HMSLTHF_14500 [BCA91675.1]
GH23+CBM50 (1): HMSLTHF_17250 [BCA91950.1]
GH32 (1): HMSLTHF_13100 [BCA91535.1]
GH73 (1): HMSLTHF_00790 (FlgJ) [BCA90304.1]
GH103 (2): HMSLTHF_14090 (Mltβ-2) [BCA91634.1]; HMSLTHF_22640 (MltB) [BCA92489.1]
GH108 (1): HMSLTHF_16790 [BCA91904.1]
GHnc (3): HMSLTHF_30150 [BCA93240.1]; HMSLTHF_19630 [BCA92188.1]; HMSLTHF_14100 (RlpA) [BCA91635.1]
GT2 (4): HMSLTHF_00110 [BCA90236.1]; HMSLTHF_31010 [BCA93326.1]; HMSLTHF_30920 [BCA93317.1]; HMSLTHF_30910 [BCA93316.1]
GT2+GT2 (1): HMSLTHF_31050 [BCA93330.1]
GT4 (9): HMSLTHF_22280 [BCA92453.1]; HMSLTHF_22330 [BCA92458.1]; HMSLTHF_02340 [BCA90459.1]; HMSLTHF_00130 [BCA90238.1]; HMSLTHF_15170 (fragment) [BCA91742.1]; HMSLTHF_31040 [BCA93329.1]; HMSLTHF_31240 [BCA93349.1]; HMSLTHF_22320 (WbpY) [BCA92457.1]; HMSLTHF_10030 [BCA91228.1]
GT4+GT4 (1): HMSLTHF_22270 [BCA92452.1]
GT9 (3): HMSLTHF_00120 [BCA90237.1]; HMSLTHF_00090 [BCA90234.1]; HMSLTHF_00150 [BCA90240.1]
GT19 (1): HMSLTHF_04590 (LpxB) (fragment) [BCA90684.1]
GT28 (1): HMSLTHF_19990 (MurG) [BCA92224.1]
GT30 (1): HMSLTHF_00170 (WaaA) [BCA90242.1]
GT32 (1): HMSLTHF_22160 [BCA92441.1]
GT41+GT2 (1): HMSLTHF_29020 [BCA93127.1]
GT51 (2): HMSLTHF_05970 (PonA) [BCA90822.1]; HMSLTHF_25420 (MtgA) [BCA92767.1]
GT81 (1): HMSLTHF_22110 [BCA92436.1]
GT119 (2): HMSLTHF_14080 [BCA91633.1]; HMSLTHF_20000 (FtsW) [BCA92225.1]
GT121 (1): HMSLTHF_22170 [BCA92442.1]
CE4 (1): HMSLTHF_26720 [BCA92897.1]
CE11 (1): HMSLTHF_19930 (LpxC) (fragment) [BCA92218.1]
CBM50 (3): HMSLTHF_25750 [BCA92800.1]; HMSLTHF_05230 [BCA90748.1]; HMSLTHF_20980 [BCA92323.1]